2060068.4 (emmamglass/ProbioticsAndWomensHealth): Nitrotoluene degradation
Organism: Chimaeribacter coloradensis
3 reactions and 2 genes.
The model file names no subsystems; reactions are grouped by the subsystem or pathway that their identifiers have in BiGG, VMH, KEGG or MetaCyc, so a group may be only a fragment of its pathway.
Identifiers like sfw:WN53_20200 are KEGG genes, often of other species, which seem to stand in for this genome's matching genes.

- Trinitrotoluene + 2 NADPH + 2 H+ <=> 4-Hydroxylamino-2,6-dinitrotoluene + H2O + 2 NADP in the cytosol. rxn07804 (EC 1.-.-.-), encoded by sfw:WN53_20200 or mfn:Ga0123462_1761.
- 2 NADH + 2 H+ + Trinitrotoluene <=> H2O + 2 NAD + 4-Hydroxylamino-2,6-dinitrotoluene in the cytosol. rxn07807 (EC 1.-.-.-), encoded by sfw:WN53_20200 or mfn:Ga0123462_1761.
- 2 NADH + 2 H+ + Trinitrotoluene <=> 2-Hydroxylamino-4,6-dinitrotoluene + H2O + 2 NAD in the cytosol. rxn07832 (EC 1.-.-.-), encoded by sfw:WN53_20200 or mfn:Ga0123462_1761.

Genes: sfw:WN53_20200, mfn:Ga0123462_1761